# Sulfur Metabolism (SMP0121315, PW122623)

Organism: Pseudomonas aeruginosa
Category: Metabolite Pathway / Metabolic
Propagated by homology from SMP0000939

## Description
The sulfur metabolism pathway starts in three possible ways. The first is the uptake of sulfate through an active transport reaction via a sulfate transport system containing an ATP-binding protein which hydrolyses ATP. Sulfate is converted by the sulfate adenylyltransferase enzymatic complex to adenosine phosphosulfate through the addition of adenine from a molecule of ATP, along with one phosphate group. Adenosine phosphosulfate is further converted to phoaphoadenosine phosphosulfate through an ATP hydrolysis and dehydrogenation reaction by the adenylyl-sulfate kinase. Phoaphoadenosine phosphosulfate is finally dehydrogenated and converted to sulfite by phosphoadenosine phosphosulfate reductase. This reaction requires magnesium, and adenosine 3',5'-diphosphate is the bi-product. A thioredoxin is also oxidized. Sulfite can also be produced from the dehydrogenation of cyanide along with the conversion of thiosulfate to thiocyanate by the thiosulfate sulfurtransferase enzymatic complex. Sulfite next undergoes a series of reactions that lead to the production of pyruvic acid, which is a precursor for pathways such as gluconeogenesis. The first reaction in this series is the conversion of sulfite to hydrogen sulfide through hygrogenation and the deoxygenation of sulfite to form a water molecule. The reaction is catalyzed by the sulfite reductase [NADPH] flavoprotein alpha and beta components. Siroheme, 4Fe-4S, flavin mononucleotide, and FAD function as cofactors or prosthetic groups. Hydrogen sulfide next undergoes dehydrogenation in a reversible reaction to form L-Cysteine and acetic acid, via the cysteine synthase complex and the coenzyme pyridoxal 5'-phosphate. L-Cysteine is dehydrogenated and converted to 2-aminoacrylic acid (a bronsted acid) and hydrogen sulfide(which may be reused) by a larger enzymatic complex composed of cysteine synthase A/B, protein malY, cystathionine-β-lyase, and tryptophanase, along with the coenzyme pyridoxal 5'-phosphate. 2-aminoacrylic acid isomerizes to 2-iminopropanoate, which along with a water molecule and a hydrogen ion is lastly converted to pyruvic acid and ammonium in a spontaneous fashion. The second possible initial starting point for sulfur metabolism is the import of taurine(an alternate sulfur source) into the cytoplasm via the taurine ABC transporter complex. Taurine, oxoglutaric acid, and oxygen are converted to sulfite by the alpha-ketoglutarate-dependent taurine dioxygenase. Carbon dioxide, succinic acid, and aminoacetaldehyde are bi-products of this reaction. Sulfite next enters pyruvic acid synthesis as already described. The third variant of sulfur metabolism starts with the import of an alkyl sulfate into the cytoplasm via an aliphatic sulfonate ABC transporter complex which hydrolyses ATP. The alkyl sulfate is dehydrogenated and along with oxygen is converted to sulfite and an aldehyde by the FMNH2-dependent alkanesulfonate monooxygenase enzyme. Water and flavin mononucleotide(which is used in a subsequent reaction as a prosthetic group) are also produced. Sulfite is next converted to pyruvic acid by the process already described.

## Reactions and transport
1. Adenosine triphosphate [Cytosol] + Water [Cytosol] + Sulfate [Periplasmic Space] => Adenosine diphosphate [Cytosol] + Phosphate [Cytosol] + Hydrogen Ion [Cytosol] + Sulfate [Cytosol]; catalyst: sulfate / thiosulfate / selenate / selenite ABC transporter CysAUWSbp (potA) in Inner Membrane
2. Hydrogen Ion + Sulfate + Adenosine triphosphate => Adenosine phosphosulfate + Pyrophosphate; catalyst: sulfate adenylyltransferase (cysD); EC 2.7.7.4
3. Adenosine phosphosulfate + Adenosine triphosphate => Adenosine diphosphate + Hydrogen Ion + Phosphoadenosine phosphosulfate; catalyst: adenylylsulfate kinase; EC 2.7.1.25
4. reduced thioredoxin + Phosphoadenosine phosphosulfate => Sulfite + oxidized thioredoxin + Hydrogen Ion + Adenosine 3',5'-diphosphate; catalyst: 3'-phospho-adenylylsulfate reductase (cysH); EC 1.8.4.8
5. Sulfite + 5 Hydrogen Ion + 3 NADPH => 3 Water + Hydrogen sulfide + NADP; catalyst: sulfite reductase; EC 1.8.1.2
6. Hydrogen sulfide + O-Acetylserine <=> Hydrogen Ion + L-Cysteine + Acetic acid; catalyst: cysteine synthase B, O-acetylserine sulfhydrylase A; EC 2.5.1.47
7. L-Cysteine => Hydrogen sulfide + Hydrogen Ion + 2-Aminoacrylic acid; catalyst: tryptophanase / L-cysteine desulfhydrase, cystathionine-β-lyase / L-cysteine desulfhydrase, O-acetylserine sulfhydrylase A, cysteine synthase B, bifunctional β-cystathionase, PLP-dependent and regulator of maltose regulon
8. 2-Aminoacrylic acid => 2-iminopropanoate; spontaneous
9. Water + 2-iminopropanoate + Hydrogen Ion => Ammonium + Pyruvic acid; spontaneous
10. Phosphoadenosine phosphosulfate + Water <=> Phosphate + Adenosine phosphosulfate; EC 3.1.3.7; in Cytosol
11. Transport: alkylsulfonate [Periplasmic Space] => alkylsulfonate [Cytosol]; transporter: aliphatic sulfonate ABC transporter (potA)
12. FMNH2 + Oxygen + alkylsulfonate => Sulfite + Water + 2 Hydrogen Ion + Flavin Mononucleotide + Betaine aldehyde; catalyst: alkanesulfonate monooxygenase, FMNH2-dependent; EC 1.14.14.5
13. Transport: Taurine [Periplasmic Space] => Taurine [Cytosol]; transporter: taurine ABC transporter (ssuB2)
14. Oxygen + Oxoglutaric acid + Taurine => Hydrogen Ion + Succinic acid + Carbon dioxide + Aminoacetaldehyde + Sulfite; EC 1.14.11.17; in Cytosol
15. Cyanide + Thiosulfate => Thiocyanate + Sulfite + Hydrogen Ion; catalyst: thiosulfate sulfurtransferase (glpE); EC 2.8.1.1

## Linked pathways
Porphyrin Metabolism (SMP0000953); Glycolysis and Pyruvate Dehydrogenase (SMP0000807) via Pyruvic acid

## Proteins
Aliphatic sulfonates import ATP-binding protein SsuB 2 (ssuB2, Q02QT1); Thiosulfate sulfurtransferase GlpE (glpE, A6UZ93); Spermidine/putrescine import ATP-binding protein PotA (potA, Q02R79); Phosphoadenosine phosphosulfate reductase (cysH, B7VBC3); Probable adenylyl-sulfate kinase (P29811); Sulfate adenylyltransferase subunit 2 (cysD, A6VBB6)

## Metabolites
2-Aminoacrylic acid; 2-iminopropanoate; Acetic acid; Adenosine 3',5'-diphosphate; Adenosine diphosphate; Adenosine phosphosulfate; Adenosine triphosphate; Aminoacetaldehyde; Ammonium; Carbon dioxide; Cyanide; FMNH2; Flavin Mononucleotide; Hydrogen Ion; Hydrogen sulfide; L-Cysteine; NADP; NADPH; O-Acetylserine; Oxoglutaric acid; Oxygen; Phosphate; Phosphoadenosine phosphosulfate; Pyrophosphate; Pyruvic acid; Succinic acid; Sulfate; Sulfite; Taurine; Thiocyanate; Thiosulfate; Water; alkylsulfonate; oxidized thioredoxin; reduced thioredoxin; Betaine aldehyde

## References
PMID 9611812, PMID 10984043, PMID 17038190, PMID 12426355, PMID 28767643, PMID 17416670, PMID 17416668, PMID 7704274, PMID 9218775